# Folate transport and metabolism - Desulfatibacillum aliphaticivorans
KEGG pathway dal04981
Organism: Desulfatibacillum aliphaticivorans (Prokaryotes > Bacteria > Thermodesulfobacteriota > Desulfatibacillum)
Genes are placed on KEGG's reference pathway by orthology. The organism may not use every step.
Class: Organismal Systems > Digestive system

## Genes
  Dalk_4395: 5-formyltetrahydrofolate cyclo-ligase [K01934; EC 6.3.3.2]
  Dalk_3310: Glycine hydroxymethyltransferase [K00600; EC 2.1.2.1]
  Dalk_4147: thymidylate synthase-like protein [K00560; EC 2.1.1.45]
